Organism: Puccinia striiformis f. sp. tritici PST-78. Proteins placed by automatic annotation (unreviewed entries).

Sub-pathway: glutathione from L-cysteine and L-glutamate
Step 1 of 2: glutamate--cysteine ligase (EC 6.3.2.2). Genes: PSTG_09467 (A0A0L0VD47)
  L-cysteine + L-glutamate + ATP = gamma-L-glutamyl-L-cysteine + ADP + phosphate + H(+) [RHEA:13285]
Step 2 of 2: glutathione synthase (EC 6.3.2.3). Genes: PSTG_08710 (A0A0L0VGC7)
  gamma-L-glutamyl-L-cysteine + glycine + ATP = glutathione + ADP + phosphate + H(+) [RHEA:13557]

Pathway: glutathione biosynthesis (sulfur metabolism) in Puccinia striiformis f. sp. tritici PST-78.
